Glutathione metabolism - Methanospirillum purgamenti
KEGG pathway mrtj00480
Organism: Methanospirillum purgamenti (Prokaryotes > Archaea > Methanobacteriota > Methanospirillum)
Projected from a reference pathway through KEGG orthologs, so not all of it need apply to this organism.
Class: Metabolism > Metabolism of other amino acids

## Reactions
* Putrescine => Spermidine. S-Adenosylmethioninamine + Putrescine <=> 5'-Methylthioadenosine + Spermidine (R01920, EC 2.5.1.16). Catalysed by spermidine synthase: speE (KHC33_02530).
* Cadaverine => Aminopropylcadaverine. S-Adenosylmethioninamine + Cadaverine <=> 5'-Methylthioadenosine + Aminopropylcadaverine (R08359, EC 2.5.1.16). Catalysed by spermidine synthase: speE.
